# Valine, leucine and isoleucine degradation - Empedobacter stercoris
KEGG pathway este00280
Organism: Empedobacter stercoris (Prokaryotes > Bacteria > Bacteroidota > Empedobacter)
Genes are placed on KEGG's reference pathway by orthology. The organism may not use every step.
Class: Metabolism > Amino acid metabolism

[Propanoyl-CoA metabolism, propanoyl-CoA => succinyl-CoA (module M00741, partly present)]
1) Propanoyl-CoA => (S)-Methylmalonyl-CoA. Reaction R01859. No gene is listed for this step.
2) (S)-Methylmalonyl-CoA <=> (R)-Methylmalonyl-CoA. (R)-Methylmalonyl-CoA <=> (S)-Methylmalonyl-CoA (R02765, EC 5.1.99.1). Catalysed by methylmalonyl-CoA/ethylmalonyl-CoA epimerase: mce (HNV03_01805).
3) (R)-Methylmalonyl-CoA <=> Succinyl-CoA (R00833, EC 5.4.99.2). Catalysed by methylmalonyl-CoA mutase: HNV03_03980, scpA (HNV03_11570).

[Further reactions]
  L-Leucine <=> 4-Methyl-2-oxopentanoate. L-Leucine + 2-Oxoglutarate <=> 4-Methyl-2-oxopentanoate + L-Glutamate (R01090, EC 2.6.1.42). Catalysed by branched-chain amino acid aminotransferase: HNV03_05940, HNV03_09235.
  4-Methyl-2-oxopentanoate + Thiamin diphosphate => 3-Methyl-1-hydroxybutyl-ThPP. 4-Methyl-2-oxopentanoate + Thiamin diphosphate <=> 3-Methyl-1-hydroxybutyl-ThPP + CO2 (R07601, EC 1.2.4.4). Catalysed by 2-oxoisovalerate dehydrogenase E1 component: HNV03_05605.
  3-Methyl-1-hydroxybutyl-ThPP + Enzyme N6-(lipoyl)lysine <=> [Dihydrolipoyllysine-residue (2-methylpropanoyl)transferase] S-(3-methylbutanoyl)dihydrolipoyllysine + Thiamin diphosphate (R07602, EC 1.2.4.4). Catalysed by 2-oxoisovalerate dehydrogenase E1 component: HNV03_05605.
  Enzyme N6-(dihydrolipoyl)lysine => Enzyme N6-(lipoyl)lysine. Enzyme N6-(dihydrolipoyl)lysine + NAD+ <=> Enzyme N6-(lipoyl)lysine + NADH + H+ (R07618, EC 1.8.1.4). Catalysed by dihydrolipoyl dehydrogenase: lpdA (HNV03_03860), lpdA (HNV03_04460).
  3-Methylcrotonyl-CoA => 3-Methylglutaconyl-CoA. ATP + 3-Methylcrotonyl-CoA + HCO3- <=> ADP + Orthophosphate + 3-Methylglutaconyl-CoA (R04138, EC 6.4.1.4). Catalysed by 3-methylcrotonyl-CoA carboxylase beta subunit: HNV03_00360.
  (S)-3-Hydroxy-3-methylglutaryl-CoA => Acetoacetate. (S)-3-Hydroxy-3-methylglutaryl-CoA <=> Acetyl-CoA + Acetoacetate (R01360, EC 4.1.3.4). Catalysed by hydroxymethylglutaryl-CoA lyase: HNV03_06585.
  3-Methyl-2-oxobutanoic acid + Thiamin diphosphate => 2-Methyl-1-hydroxypropyl-ThPP. 3-Methyl-2-oxobutanoic acid + Thiamin diphosphate <=> 2-Methyl-1-hydroxypropyl-ThPP + CO2 (R07599, EC 1.2.4.4). Catalysed by 2-oxoisovalerate dehydrogenase E1 component: HNV03_05605.
  2-Methyl-1-hydroxypropyl-ThPP + Enzyme N6-(lipoyl)lysine <=> [Dihydrolipoyllysine-residue (2-methylpropanoyl)transferase] S-(2-methylpropanoyl)dihydrolipoyllysine + Thiamin diphosphate (R07600, EC 1.2.4.4). Catalysed by 2-oxoisovalerate dehydrogenase E1 component: HNV03_05605.
  (S)-3-Methyl-2-oxopentanoic acid + Thiamin diphosphate => 2-Methyl-1-hydroxybutyl-ThPP. (S)-3-Methyl-2-oxopentanoic acid + Thiamin diphosphate <=> 2-Methyl-1-hydroxybutyl-ThPP + CO2 (R07603, EC 1.2.4.4). Catalysed by 2-oxoisovalerate dehydrogenase E1 component: HNV03_05605.
  Enzyme N6-(lipoyl)lysine + 2-Methyl-1-hydroxybutyl-ThPP => [Dihydrolipoyllysine-residue (2-methylpropanoyl)transferase] S-(2-methylbutanoyl)dihydrolipoyllysine + Thiamin diphosphate. 2-Methyl-1-hydroxybutyl-ThPP + Enzyme N6-(lipoyl)lysine <=> [Dihydrolipoyllysine-residue (2-methylpropanoyl)transferase] S-(2-methylbutanoyl)dihydrolipoyllysine + Thiamin diphosphate (R07604, EC 1.2.4.4). Catalysed by 2-oxoisovalerate dehydrogenase E1 component: HNV03_05605.
  2-Methylacetoacetyl-CoA => Propanoyl-CoA + Acetyl-CoA. Propanoyl-CoA + Acetyl-CoA <=> CoA + 2-Methylacetoacetyl-CoA (R00927, EC 2.3.1.16). Catalysed by acetyl-CoA acyltransferase: HNV03_01115.
  Acetyl-CoA <=> Acetoacetyl-CoA. 2 Acetyl-CoA <=> CoA + Acetoacetyl-CoA (R00238, EC 2.3.1.16, 2.3.1.9). Catalysed by acetyl-CoA C-acetyltransferase: HNV03_02435; acetyl-CoA acyltransferase: HNV03_01115.
  Acetyl-CoA + Acetoacetyl-CoA => (S)-3-Hydroxy-3-methylglutaryl-CoA. (S)-3-Hydroxy-3-methylglutaryl-CoA + CoA <=> Acetyl-CoA + H2O + Acetoacetyl-CoA (R01978, EC 2.3.3.10). Catalysed by hydroxymethylglutaryl-CoA synthase: HNV03_11290.
  (S)-Methylmalonate semialdehyde => Methylmalonate. (S)-Methylmalonate semialdehyde + NAD+ + H2O <=> Methylmalonate + NADH + H+ (R03869, EC 1.2.1.3). Catalysed by aldehyde dehydrogenase (NAD+): HNV03_04770.
  Acetoacetate <=> Acetoacetyl-CoA. Succinyl-CoA + Acetoacetate <=> Succinate + Acetoacetyl-CoA (R00410, EC 2.8.3.5). Catalysed by 3-oxoacid CoA-transferase subunit A: HNV03_04530; 3-oxoacid CoA-transferase subunit B: HNV03_04525.
  L-Valine <=> 3-Methyl-2-oxobutanoic acid. L-Valine + 2-Oxoglutarate <=> 3-Methyl-2-oxobutanoic acid + L-Glutamate (R01214, EC 2.6.1.42). Catalysed by branched-chain amino acid aminotransferase: HNV03_05940, HNV03_09235.
  L-Isoleucine <=> (S)-3-Methyl-2-oxopentanoic acid. L-Isoleucine + 2-Oxoglutarate <=> (S)-3-Methyl-2-oxopentanoic acid + L-Glutamate (R02199, EC 2.6.1.42). Catalysed by branched-chain amino acid aminotransferase: HNV03_05940, HNV03_09235.

[Other genes on the map]
  HNV03_12890: 3-hydroxyacyl-CoA dehydrogenase [K00074; EC 1.1.1.157]
